A KEGG organism pathway
Organism: Catenulispora acidiphila (Prokaryotes > Bacteria > Actinomycetota > Catenulispora)
Derived from the reference map by orthology, which does not show that the pathway is active here.

Reaction sequence 1:
1) Acetyl-CoA <=> Acetyl phosphate. Acetyl-CoA + Orthophosphate <=> CoA + Acetyl phosphate (R00230, EC 2.3.1.8). Catalysed by phosphate acetyltransferase: Caci_6197.
2) Acetyl phosphate <=> Acetate. ATP + Acetate <=> ADP + Acetyl phosphate (R00315, EC 2.7.2.1). Catalysed by acetate kinase: Caci_6196.

Further reactions:
L-Cysteate => Taurine. L-Cysteate <=> Taurine + CO2 (R01682, EC 4.1.1.15). Catalysed by glutamate decarboxylase: Caci_8660.
2-Oxoglutarate + Taurine => L-Glutamate + Sulfoacetaldehyde. Taurine + 2-Oxoglutarate <=> Sulfoacetaldehyde + L-Glutamate (R01684, EC 2.6.1.55). Catalysed by taurine---2-oxoglutarate transaminase: Caci_0272.
L-Glutamate => 2-Oxoglutarate. L-Glutamate + NAD+ + H2O <=> 2-Oxoglutarate + Ammonia + NADH + H+ (R00243, EC 1.4.1.2). Catalysed by glutamate dehydrogenase: Caci_7895.
Taurine => Aminoacetaldehyde + Sulfite. Taurine + 2-Oxoglutarate + Oxygen <=> Sulfite + Aminoacetaldehyde + Succinate + CO2 (R05320, EC 1.14.11.17). Catalysed by taurine dioxygenase: Caci_5742.
L-Alanine <=> Pyruvate. L-Alanine + NAD+ + H2O <=> Pyruvate + Ammonia + NADH + H+ (R00396, EC 1.4.1.1). Catalysed by alanine dehydrogenase: Caci_2450.
3-Sulfino-L-alanine => Hypotaurine. 3-Sulfino-L-alanine <=> Hypotaurine + CO2 (R02466, EC 4.1.1.15). Catalysed by glutamate decarboxylase: Caci_8660.

Name of this pathway: Taurine and hypotaurine metabolism - Catenulispora acidiphila
KEGG pathway cai00430
Class: Metabolism > Metabolism of other amino acids

Modules complete in this genome:
Phosphate acetyltransferase-acetate kinase pathway, acetyl-CoA => acetate (M00579)
